One subsystem of Path2Models BMID000000141930, a genome-scale metabolic model of Pyrenophora teres f. teres (strain 0-1): 7 reactions and 12 genes.
The model assigns no subsystems; reactions are grouped by the KEGG pathway of their KEGG reaction, so a group may be only a fragment of its pathway. Arrows are two-way because the pipeline did not curate directions.

1. L-glutamate:NAD+ oxidoreductase (deaminating), EC 1.4.1.2, 1.4.1.3, 1.4.1.4
   H2O + NAD(+) + L-glutamate ⇌ H(+) + NADH(2-) + NH4(+) + 2-oxoglutarate  (intracellular)
   Genes: PTT_07243 or PTT_11088 or PTT_08692

2. L-Alanine:NAD+ oxidoreductase (deaminating), EC 1.4.1.1
   H2O + L-alanine zwitterion + NAD(+) ⇌ H(+) + NADH(2-) + NH4(+) + pyruvate  (intracellular)
   Genes: PTT_10298 or PTT_19689

3. L-Cysteine:oxygen oxidoreductase, EC 1.13.11.20
   H(+) + 3-sulfino-L-alanine ⇌ dioxygen + L-cysteine zwitterion  (intracellular)
   Genes: PTT_13022

4. 3-Sulfo-L-alanine carboxy-lyase (taurine-forming), EC 4.1.1.-, 4.1.1.15, 4.1.1.29
   H(+) + L-cysteate(1-) ⇌ CO(2) + taurine  (intracellular)
   Genes: PTT_08052 or PTT_09720 or PTT_10362

5. 3-Sulfino-L-alanine carboxy-lyase, EC 4.1.1.15, 4.1.1.29
   H(+) + 3-sulfino-L-alanine ⇌ CO(2) + hypotaurine zwitterion  (intracellular)
   Genes: PTT_08052 or PTT_09720 or PTT_10362

6. (5-L-glutamyl)-peptide:taurine 5-glutamyltransferase, EC 2.3.2.2
   taurine + (5-L-Glutamyl)-peptide ⇌ a peptide + 5-Glutamyl-taurine  (intracellular)
   Genes: PTT_09621 or PTT_17142

7. ATP:acetate phosphotransferase, EC 2.7.2.1, 2.7.2.15
   acetyl phosphate(2-) + ADP ⇌ acetate + ATP  (intracellular)
   Genes: PTT_11523

Genes: PTT_07243, PTT_11088, PTT_08692, PTT_13022, PTT_08052, PTT_09720, PTT_10362, PTT_09621, PTT_17142, PTT_11523, PTT_10298, PTT_19689

Subsystem: Taurine and hypotaurine metabolism